Reactions with no subsystem in Actinomyces polynesiensis DSM 27066
Subsystem of AGORA2 Actinomyces polynesiensis DSM 27066, a genome-scale metabolic model of Actinomyces polynesiensis DSM 27066, version 2.01. It holds 12 reactions and 28 genes.

reaction | equation | compartment | EC | gene rule | PMID
ATPS4r: ATP synthase (four protons for one ATP) | ADP [cytosol] + 4 H+ [extracellular space] + phosphate [cytosol] <-> ATP [cytosol] + H2O [cytosol] + 3 H+ [cytosol] | several | 3.6.3.14 | (TA90_RS07550 and TA90_RS07555 and TA90_RS07560 and TA90_RS07540) or TA90_RS07535 or TA90_RS07525 or TA90_RS07530 | -
CYTBD: cytochrome oxidase bd (ubiquinol-8: 2 protons) | 2 H+ [cytosol] + 0.5 O2 [cytosol] + Ubiquinol-8 [cytosol] -> H2O [cytosol] + 2 H+ [extracellular space] + Ubiquinone-8 [cytosol] | several | 1.10.3.14 | (TA90_RS12530 and TA90_RS12535) or (TA90_RS14695 or TA90_RS10435) | -
FRDOr: ferredoxin oxidoreductase | Reduced ferredoxin + NADP+ <-> Oxidized ferredoxin + H+ + NADPH | cytosol | 1.18.1.2 | TA90_RS10025 | -
HYD1: hydrogenase (ubiquinone-8: 2 protons) | Hydrogen [cytosol] + 2 H+ [cytosol] + Ubiquinone-8 [cytosol] -> 2 H+ [extracellular space] + Ubiquinol-8 [cytosol] | several | 1.12.99.6 | TA90_RS12530 | -
NADH5: NADH dehydrogenase (ubiquinone-8 ) | H+ + NADH + Ubiquinone-8 -> NAD+ + Ubiquinol-8 | cytosol | 1.6.5.3 | TA90_RS11225 or TA90_RS05140 | -
NADH6: NADH dehydrogenase (ubiquinone-8 & 3.5 protons) | 4.5 H+ [cytosol] + NADH [cytosol] + Ubiquinone-8 [cytosol] -> 3.5 H+ [extracellular space] + NAD+ [cytosol] + Ubiquinol-8 [cytosol] | several | 1.6.5.3 | TA90_RS01975 and TA90_RS02000 and TA90_RS01950 and (TA90_RS01970 or TA90_RS01965) and TA90_RS01935 and TA90_RS01945 and TA90_RS01960 and TA90_RS01980 and TA90_RS01940 and TA90_RS01995 and TA90_RS01985 and TA90_RS01955 | -
NADH9: NADH dehydrogenase (demethylmenaquinone-8 & 0 protons) | 2-Demethylmenaquinone 8 + H+ + NADH -> 2-Demethylmenaquinol 8 + NAD+ | cytosol | 1.6.5.3 | TA90_RS11225 | -
PPK2: polyphosphate kinase | ATP + Diphosphate -> ADP + triphosphate(5-) | cytosol | - | TA90_RS08345 | -
PPKr: polyphosphate kinase | ATP + phosphate <-> ADP + Diphosphate | cytosol | - | TA90_RS08345 | -
CYTBD2: cytochrome oxidase bd (menaquinol-8: 2 protons) | 2 H+ [cytosol] + Menaquinol 8 [cytosol] + 0.5 O2 [cytosol] -> H2O [cytosol] + 2 H+ [extracellular space] + Menaquinone 8 [cytosol] | several | 1.10.3.12 | TA90_RS12530 or TA90_RS12535 or (TA90_RS10435 or TA90_RS14695) | -
NADH10: NADH dehydrogenase (menaquinone-8 & 0 protons) | H+ + Menaquinone 8 + NADH -> Menaquinol 8 + NAD+ | cytosol | 1.6.5.3 | TA90_RS11225 | -
bio1 | 0.0071953 10-Formyltetrahydrofolate + 0.0071953 2-Demethylmenaquinone 8 + 0.0071953 5-Methyltetrahydrofolate + 0.0071953 acyl carrier protein + 0.0030956 Peptidoglycan polymer (n subunits) + 0.0071953 Adenosylcobalamin + 0.26756 L-alanine + 0.0071953 S-Adenosyl-L-methionine + 0.1934 L-arginine + 0.14833 L-asparagine + 0.14833 L-aspartate + 41.2914 ATP + 0.0071953 Biotin + 0.0071953 calcium(2+) + 0.0071953 Chloride + 0.025117 cardiolipin (tetraoctadecanoyl, n-C18:0) + 0.0071953 CoA + 0.0071953 Co2+ + 0.026124 CTP + 0.0071953 Cu2+ + 0.056954 L-cysteine + 0.0078453 dATP + 0.019022 dCTP + 0.019022 dGTP + DNA replication + 0.0078453 dTTP + 0.0071953 FAD + 0.0071953 Fe2+ + 0.0071953 Fe3+ + 0.0071953 FMN + 0.261 L-glutamine + 0.261 L-glutamate + 0.40933 Glycine + 0.0030956 glycerol teichoic acid (n=45), linked, unsubstituted + 0.0030956 glycerol teichoic acid (n=45), linked, D-ala substituted + 0.0030956 glycerol teichoic acid (n=45), linked, glucose substituted + 0.0071953 Reduced glutathione + 0.042403 GTP + 41.257 H+ + 0.081948 L-histidine + 0.27043 L-isoleucine + 0.0071953 potassium + 0.34746 L-leucine + 0.3237 L-lysine + 0.1135 L-methionine + 0.0071953 magnesium + 0.0071953 Mn2+ + 0.0071953 Menaquinone 8 + 0.0071953 NAD+ + 0.0071953 NADP+ + 0.025117 phosphatidylethanolamine (dioctadecanoyl, n-C18:0) + 0.025117 Phosphatidylglycerol (dioctadecanoyl, n-C18:0) + 0.17619 L-phenylalanine + 0.0071953 Protoheme + 0.16103 L-proline + Protein biosynthesis + 0.0071953 Putrescine + 0.0071953 Pyridoxal 5-phosphate + 0.0071953 Ubiquinone-8 + 0.0071953 Riboflavin + RNA transcription + 0.21675 L-serine + 0.0071953 Siroheme + 0.0071953 sulfate + 0.0071953 Spermidine + 0.0030956 Stearoyllipoteichoic acid (n=24), linked, unsubstituted + 0.0030956 Stearoyllipoteichoic acid (n=24), linked, N-acetyl-D-glucosamine + 0.0030956 Stearoyllipoteichoic acid (n=24), linked, D-alanine substituted + 0.0030956 Stearoyllipoteichoic acid (n=24), linked, glucose substituted + 0.0030956 minor teichoic acid (acetylgalactosamine glucose phosphate, n=30) + 0.0071953 5,6,7,8-Tetrahydrofolate + 0.0071953 Thiamine diphosphate + 0.18684 L-threonine + 0.054496 L-tryptophan + 0.11104 L-tyrosine + 0.0071953 UDP-N-acetyl-alpha-D-glucosamine(2-) + 0.0030956 Undecaprenyl diphosphate + 0.001806 UDP-D-glucuronate + 0.028225 UTP + 0.30772 L-valine + 0.0071953 Zinc -> 0.012382 Peptidoglycan polymer (n-1 subunits) + 41.257 ADP + 0.0071953 apoprotein + Produced biomass + 0.0071953 Cobinamide + 0.0071953 5,6-Dimethylbenzimidazole + 45.354 H2O + 41.2498 phosphate + 0.18488 Diphosphate | cytosol | - | - | -

Genes: TA90_RS07550, TA90_RS07555, TA90_RS07560, TA90_RS07540, TA90_RS07535, TA90_RS07525, TA90_RS07530, TA90_RS12530, TA90_RS12535, TA90_RS14695, TA90_RS10435, TA90_RS10025, TA90_RS11225, TA90_RS05140, TA90_RS01975, TA90_RS02000, TA90_RS01950, TA90_RS01970, TA90_RS01965, TA90_RS01935, TA90_RS01945, TA90_RS01960, TA90_RS01980, TA90_RS01940, TA90_RS01995, TA90_RS01985, TA90_RS01955, TA90_RS08345